Cell wall organisation > hemicellulose > xylan > modification and degradation > endo-beta-1,4-xylanase
Arabidopsis thaliana, MapMan bin assignment (MapMan store resource 532)

Identifier: 21.2.2.2.4
Parent bin: Cell wall organisation > hemicellulose > xylan > modification and degradation

Genes assigned to this bin (3):
- AT1G10050 (glycosyl hydrolase family 10 protein / carbohydrate-binding domain-containing protein)
- AT4G08160 (glycosyl hydrolase family 10 protein / carbohydrate-binding domain-containing protein)
- RXF12 (glycosyl hydrolase family 10 protein / carbohydrate-binding domain-containing protein)
